Nucleotide-sugar metabolism in Lacticaseibacillus pantheris DSM 15945 = JCM 12539 = NBRC 106106

Class: Carbohydrate metabolism. Proteins placed by automatic annotation (unreviewed entries).

Member: UTP--glucose-1-phosphate uridylyltransferase (EC 2.7.7.9). Genes: FC50_GL000715 (A0A0R1U590), FC50_GL000273 (A0A0R1UAC9)
  alpha-D-glucose 1-phosphate + UTP + H(+) = UDP-alpha-D-glucose + diphosphate [RHEA:19889]
